Menaquinone biosynthesis in Trinickia symbiotica

Class: Quinol/quinone metabolism. Proteins placed by automatic annotation (unreviewed entries).

Sub-pathway: menaquinol from 1,4-dihydroxy-2-naphthoate
Step 2 of 2: demethylmenaquinone methyltransferase (EC 2.1.1.163); 2-methoxy-6-polyprenyl-1,4-benzoquinol methylase (EC 2.1.1.201). Genes: ubiE (C0Z20_12905, A0A2N7X445)
  a 2-demethylmenaquinol + S-adenosyl-L-methionine = a menaquinol + S-adenosyl-L-homocysteine + H(+) [RHEA:42640]
  a 2-methoxy-6-(all-trans-polyprenyl)benzene-1,4-diol + S-adenosyl-L-methionine = a 5-methoxy-2-methyl-3-(all-trans-polyprenyl)benzene-1,4-diol + S-adenosyl-L-homocysteine + H(+) [RHEA:28286]

Not placed at a step:
Member: 1,4-dihydroxy-2-naphthoyl-CoA synthase (EC 4.1.3.36). Genes: menB (C0Z20_11735, A0A2N7X4S9), menB (C0Z20_00655, A0A2N7X9Y8)
  2-succinylbenzoyl-CoA + H(+) = 1,4-dihydroxy-2-naphthoyl-CoA + H2O [RHEA:26562]
